Thiamine diphosphate biosynthesis in Gordonia namibiensis NBRC 108229

Class: Cofactor biosynthesis. Proteins placed by automatic annotation (unreviewed entries).

Sub-pathway: 4-amino-2-methyl-5-diphosphomethylpyrimidine from 5-amino-1-(5-phospho-D-ribosyl)imidazole
Step 2 of 3: hydroxymethylpyrimidine kinase (EC 2.7.1.49); phosphooxymethylpyrimidine kinase (EC 2.7.4.7). Genes: thiD (GONAM_15_02000, K6WM65)
  4-amino-5-hydroxymethyl-2-methylpyrimidine + ATP = 4-amino-2-methyl-5-(phosphooxymethyl)pyrimidine + ADP + H(+) [RHEA:23096]
  4-amino-2-methyl-5-(phosphooxymethyl)pyrimidine + ATP = 4-amino-2-methyl-5-(diphosphooxymethyl)pyrimidine + ADP [RHEA:19893]

Sub-pathway: thiamine phosphate from 4-amino-2-methyl-5-diphosphomethylpyrimidine and 4-methyl-5-(2-phosphoethyl)-thiazole
Step 1 of 1: thiamine phosphate synthase (EC 2.5.1.3). Genes: thiE (GONAM_60_00060, K6X9G8)
  2-(2-carboxy-4-methylthiazol-5-yl)ethyl phosphate + 4-amino-2-methyl-5-(diphosphooxymethyl)pyrimidine + 2 H(+) = thiamine phosphate + CO2 + diphosphate [RHEA:47848]
  2-[(2R,5Z)-2-carboxy-4-methylthiazol-5(2H)-ylidene]ethyl phosphate + 4-amino-2-methyl-5-(diphosphooxymethyl)pyrimidine + 2 H(+) = thiamine phosphate + CO2 + diphosphate [RHEA:47844]
  4-methyl-5-(2-phosphooxyethyl)-thiazole + 4-amino-2-methyl-5-(diphosphooxymethyl)pyrimidine + H(+) = thiamine phosphate + diphosphate [RHEA:22328]

Sub-pathway: thiamine diphosphate from thiamine phosphate
Step 1 of 1: thiamine-phosphate kinase (EC 2.7.4.16). Genes: thiL (GONAM_09_01120, K6X094)
  thiamine phosphate + ATP = thiamine diphosphate + ADP [RHEA:15913]

Not placed at a step:
Member: pyridoxal kinase (EC 2.7.1.35). Genes: thiD (GONAM_02_01240, K6X2J5)
  pyridoxal + ATP = pyridoxal 5'-phosphate + ADP + H(+) [RHEA:10224]
Member: glycine oxidase (EC 1.4.3.19). Genes: thiO (GONAM_60_00070, K6XEB9)
  glycine + O2 + H2O = glyoxylate + H2O2 + NH4(+) [RHEA:11532]
Member: phosphomethylpyrimidine synthase (EC 4.1.99.17). Genes: thiC (GONAM_15_02010, K6X352)
  5-amino-1-(5-phospho-beta-D-ribosyl)imidazole + S-adenosyl-L-methionine = 4-amino-2-methyl-5-(phosphooxymethyl)pyrimidine + CO + 5'-deoxyadenosine + formate + L-methionine + 3 H(+) [RHEA:24840]
Member: thiazole synthase (EC 2.8.1.10). Genes: thiG (GONAM_60_00090, K6XV27)
  [ThiS sulfur-carrier protein]-C-terminal-Gly-aminoethanethioate + 2-iminoacetate + 1-deoxy-D-xylulose 5-phosphate = [ThiS sulfur-carrier protein]-C-terminal Gly-Gly + 2-[(2R,5Z)-2-carboxy-4-methylthiazol-5(2H)-ylidene]ethyl phosphate + 2 H2O + H(+) [RHEA:26297]
